One subsystem of 2796361.3 (emmamglass/ProbioticsAndWomensHealth), a genome-scale metabolic model of Kingella bonacorsii: 6 reactions and 8 genes.
The model file names no subsystems; reactions are grouped by the subsystem or pathway that their identifiers have in BiGG, VMH, KEGG or MetaCyc, so a group may be only a fragment of its pathway.
Gene identifiers with a prefix, such as llm:llmg_2331, appear to be sequence matches in KEGG and can belong to other species.

reaction | equation | compartment | EC | gene rule | PMID
Glutathione Reductase (Nadph) | Oxidized glutathione + NADPH + H+ <=> NADP + 2 GSH | cytosol | 1.6.4.2, 1.8.1.7 | llm:llmg_2331 | -
Cytosol Aminopeptidase | R-S-Cysteinylglycine + H2O <=> R-S-Alanine + Glycine | cytosol | 3.4.11.1, 3.4.11.2, 3.4.11.23 | koa:H3L93_01190 or koa:H3L93_07440 or tid:Thein_1728 | -
Glutathione Synthase | Glycine + gamma-Glutamylcysteine + ATP => ADP + Phosphate + GSH + H+ | cytosol | 6.3.2.3 | koa:H3L93_04255 | -
L-cysteinylglycine dipeptidase | Cys-Gly + H2O <=> Glycine + L-Cysteine | cytosol | 3.4.11.1, 3.4.11.2, 3.4.11.23 | koa:H3L93_01190 or koa:H3L93_07440 or tid:Thein_1728 | -
Gamma-Glutamylcysteine Synthetase | ATP + L-Glutamate + L-Cysteine => ADP + Phosphate + H+ + gamma-Glutamylcysteine | cytosol | 6.3.2.2 | koa:H3L93_01560 | -
S-adenosylmethioninamine:cadaverine 3-aminopropyltransferase | Cadaverine + S-Adenosylmethioninamine <=> Aminopropylcadaverine + H+ + 5-Methylthioadenosine | cytosol | 2.5.1.16 | koa:H3L93_06405 or koa:H3L93_04340 | -

Subsystem: Glutathione metabolism